L-kynurenine degradation in Psychroserpens burtonensis

Class: Amino-acid degradation. Proteins placed by automatic annotation (unreviewed entries).

Sub-pathway: L-alanine and anthranilate from L-kynurenine
Step 1 of 1: kynureninase (EC 3.7.1.3). Genes: kynU (ES692_12210, A0A5C7BCA6)
  L-kynurenine + H2O = anthranilate + L-alanine + H(+) [RHEA:16813]
  3-hydroxy-L-kynurenine + H2O = 3-hydroxyanthranilate + L-alanine + H(+) [RHEA:25143]
